Protein homeostasis > ubiquitin-proteasome system > ubiquitin-fold protein conjugation > ubiquitin conjugation (ubiquitylation)
Saccharum spontaneum, MapMan bin assignment (PLAZA 5.0)

Identifier: 19.2.2.1
Parent bin: Protein homeostasis > ubiquitin-proteasome system > ubiquitin-fold protein conjugation
Child terms with annotated genes: Protein homeostasis > ubiquitin-proteasome system > ubiquitin-fold protein conjugation > ubiquitin conjugation (ubiquitylation) > ubiquitin-fold protein (UBQ) (5); Protein homeostasis > ubiquitin-proteasome system > ubiquitin-fold protein conjugation > ubiquitin conjugation (ubiquitylation) > ubiquitin-activating E1 protein (UBA) (11); Protein homeostasis > ubiquitin-proteasome system > ubiquitin-fold protein conjugation > ubiquitin conjugation (ubiquitylation) > ubiquitin-conjugating E2 protein (UBC) (40); Protein homeostasis > ubiquitin-proteasome system > ubiquitin-fold protein conjugation > ubiquitin conjugation (ubiquitylation) > ubiquitin-ligase E3 activities (581); Protein homeostasis > ubiquitin-proteasome system > ubiquitin-fold protein conjugation > ubiquitin conjugation (ubiquitylation) > polyubiquitination (35); Protein homeostasis > ubiquitin-proteasome system > ubiquitin-fold protein conjugation > ubiquitin conjugation (ubiquitylation) > ubiquitin receptor regulatory protein (DA1) (20)

Protein homeostasis > ubiquitin-proteasome system > ubiquitin-fold protein conjugation > ubiquitin conjugation (ubiquitylation) > ubiquitin-fold protein (UBQ) (5):
- Sspon.03G0039270-1C
- Sspon.03G0039270-2D
- Sspon.08G0018600-1B
- Sspon.08G0018600-2C
- Sspon.08G0025330-1C

Protein homeostasis > ubiquitin-proteasome system > ubiquitin-fold protein conjugation > ubiquitin conjugation (ubiquitylation) > ubiquitin-activating E1 protein (UBA) (11):
Sspon.01G0046040-1B, Sspon.01G0046040-1T, Sspon.01G0046040-2C, Sspon.01G0046040-3D, Sspon.02G0000460-1A, Sspon.02G0000460-2B, Sspon.02G0000460-3C, Sspon.07G0027970-1B, Sspon.07G0027970-2D, Sspon.07G0034690-2D, Sspon.08G0019520-1B

Protein homeostasis > ubiquitin-proteasome system > ubiquitin-fold protein conjugation > ubiquitin conjugation (ubiquitylation) > ubiquitin-conjugating E2 protein (UBC) (40):
Sspon.01G0008250-1A, Sspon.01G0008250-2D, Sspon.01G0008260-2B, Sspon.01G0008370-1A, Sspon.01G0008370-2C, Sspon.01G0018870-1A, Sspon.01G0018870-2C, Sspon.01G0018870-3D, Sspon.01G0034930-1B, Sspon.01G0034930-1P, Sspon.01G0034930-2C, Sspon.01G0046260-1B, Sspon.01G0046260-2D, Sspon.01G0049010-1B, Sspon.01G0049010-2D, Sspon.01G0054930-1C, Sspon.02G0032440-1A, Sspon.02G0032440-2B, Sspon.02G0032440-3C, Sspon.02G0032440-4D, Sspon.02G0039310-1P, Sspon.02G0039350-1B, Sspon.02G0039350-2D, Sspon.03G0000120-1A, Sspon.03G0000120-2B,
Sspon.03G0000120-3C, Sspon.03G0009210-1A, Sspon.03G0009210-1P, Sspon.03G0009210-2C, Sspon.03G0009210-2P, Sspon.03G0009210-3D, Sspon.03G0022470-1A, Sspon.03G0022470-3C, Sspon.03G0022470-4D, Sspon.03G0044930-1D, Sspon.07G0035300-1D, Sspon.08G0008620-1A, Sspon.08G0019150-1B, Sspon.08G0019150-2C, Sspon.08G0022590-2C

Protein homeostasis > ubiquitin-proteasome system > ubiquitin-fold protein conjugation > ubiquitin conjugation (ubiquitylation) > ubiquitin-ligase E3 activities (581):
Sspon.06G0019340-1B, Sspon.03G0008500-2B, Sspon.04G0027270-2C, Sspon.01G0020740-2D, Sspon.07G0012220-2B, Sspon.03G0038700-2D, Sspon.04G0005930-2B, Sspon.03G0028830-2C, Sspon.03G0009340-3D, Sspon.06G0033150-1D, Sspon.02G0044690-2C, Sspon.01G0051800-2D, Sspon.08G0011040-1A, Sspon.04G0013470-3D, Sspon.03G0036510-1B, Sspon.05G0021670-1P, Sspon.02G0007680-2B, Sspon.02G0033890-2C, Sspon.03G0037010-1B, Sspon.01G0012630-1P, Sspon.04G0029270-2D, Sspon.01G0050520-2D, Sspon.08G0002440-2B, Sspon.03G0037480-1B, Sspon.02G0014170-2B,
Sspon.04G0006080-2D, Sspon.07G0024050-2D, Sspon.01G0050980-1C, Sspon.07G0005740-2B, Sspon.04G0005770-2B, Sspon.01G0053960-1C, Sspon.07G0023250-1P, Sspon.02G0015720-3D, Sspon.04G0036600-1D, Sspon.04G0005890-2P, Sspon.02G0016500-3C, Sspon.04G0005310-3D, Sspon.05G0024890-2D, Sspon.02G0008910-2B, Sspon.04G0010660-3C, Sspon.06G0008190-3D, Sspon.07G0014640-1T, Sspon.04G0009820-2B, Sspon.05G0020970-2B, Sspon.07G0015510-3C, Sspon.08G0000530-2C, Sspon.04G0006370-1P, Sspon.07G0016590-1A, Sspon.01G0011500-1A, Sspon.07G0014640-3C,
Sspon.04G0002910-2B, Sspon.03G0016660-2B, Sspon.01G0004290-1P, Sspon.01G0012180-3D, Sspon.05G0004180-1A, Sspon.07G0022020-1B, Sspon.01G0038930-2C, Sspon.02G0044690-3D, Sspon.03G0015560-1A, Sspon.01G0012180-1A, Sspon.02G0018970-2D, Sspon.02G0001650-1P, Sspon.03G0019180-2C, Sspon.02G0020390-1A, Sspon.02G0020800-3C, Sspon.05G0006540-1A, Sspon.02G0040020-3D, Sspon.05G0019570-1P, Sspon.02G0048260-1P, Sspon.08G0008730-3D, Sspon.08G0012950-1A, Sspon.04G0012230-3C, Sspon.05G0004390-1A, Sspon.03G0000690-1P, Sspon.02G0045770-1B,
Sspon.03G0035530-1P, Sspon.08G0003760-2B, Sspon.01G0008710-2B, Sspon.07G0011680-1A, Sspon.04G0007510-2B, Sspon.01G0010060-2B, Sspon.04G0001900-3C, Sspon.05G0004390-1P, Sspon.04G0033400-2D, Sspon.03G0026710-3D, Sspon.06G0018380-2D, Sspon.02G0037740-1B, Sspon.05G0008210-1A, Sspon.05G0019570-2P, Sspon.06G0013740-1A, Sspon.04G0027270-1P, Sspon.01G0020740-1A, Sspon.04G0023200-2D, Sspon.05G0006540-3C, Sspon.05G0021670-1A, Sspon.02G0043630-2C, Sspon.02G0020390-2B, Sspon.08G0017980-2C, Sspon.03G0000810-2B, Sspon.06G0019340-2C,
Sspon.04G0035250-1D, Sspon.01G0035890-2P, Sspon.08G0011070-1A, Sspon.02G0014580-2B, Sspon.05G0024890-1B, Sspon.02G0002060-3C, Sspon.07G0015780-2B, Sspon.03G0026710-2C, Sspon.02G0007010-2B, Sspon.08G0029130-1D, Sspon.01G0004290-1A, Sspon.07G0002660-1A, Sspon.02G0008910-4D, Sspon.07G0014640-2B, Sspon.02G0015720-1A, Sspon.05G0008610-1A, Sspon.07G0002660-3D, Sspon.04G0001860-2B, Sspon.02G0001780-1P, Sspon.04G0005890-3P, Sspon.02G0008910-1P, Sspon.04G0016740-1A, Sspon.07G0028460-1T, Sspon.04G0021160-1A, Sspon.04G0014340-4D,
Sspon.01G0018820-3D, Sspon.04G0023580-1P, Sspon.02G0003220-1A, Sspon.07G0037600-1D, Sspon.06G0003340-1A, Sspon.08G0002440-1A, Sspon.04G0006370-2B, Sspon.03G0016660-4D, Sspon.02G0015320-2C, Sspon.03G0009340-1A, Sspon.02G0014750-2B, Sspon.03G0007400-2B, Sspon.04G0023200-2P, Sspon.03G0040760-2D, Sspon.04G0023200-1P, Sspon.07G0016310-3D, Sspon.01G0012630-2B, Sspon.03G0019340-1P, Sspon.08G0022760-2C, Sspon.02G0008910-3C, Sspon.02G0051920-1C, Sspon.04G0027270-1B, Sspon.02G0001650-2C, Sspon.07G0011680-1T, Sspon.03G0023900-2B,
Sspon.08G0016680-1A, Sspon.08G0004610-1A, Sspon.06G0006400-1A, Sspon.02G0014170-1A, Sspon.04G0022640-2D, Sspon.03G0038700-1C, Sspon.06G0018300-1A, Sspon.03G0004690-2B, Sspon.08G0028080-1D, Sspon.08G0016680-2B, Sspon.02G0020390-3C, Sspon.07G0009670-1A, Sspon.06G0003200-3C, Sspon.04G0004020-2C, Sspon.08G0001230-4D, Sspon.01G0041020-2C, Sspon.03G0038840-1C, Sspon.03G0000690-3C, Sspon.05G0013610-2B, Sspon.01G0038930-1B, Sspon.03G0001840-2D, Sspon.05G0015300-1P, Sspon.06G0021430-3D, Sspon.02G0014580-3D, Sspon.01G0050030-2D,
Sspon.02G0001650-1A, Sspon.07G0005740-1P, Sspon.02G0017940-2B, Sspon.04G0021160-2D, Sspon.07G0015510-1P, Sspon.04G0005890-4D, Sspon.08G0006060-1A, Sspon.02G0044690-2P, Sspon.08G0011080-1T, Sspon.02G0007010-4D, Sspon.07G0011680-4D, Sspon.06G0018390-3D, Sspon.01G0018830-1A, Sspon.03G0038700-1P, Sspon.01G0037000-2C, Sspon.02G0009680-1A, Sspon.05G0002400-3C, Sspon.04G0010660-1A, Sspon.01G0038920-1B, Sspon.02G0040020-2C, Sspon.08G0007910-1A, Sspon.04G0014340-1A, Sspon.06G0018270-1P, Sspon.03G0009400-1A, Sspon.04G0024230-1B,
Sspon.06G0018270-2B, Sspon.01G0036330-1P, Sspon.02G0008340-1A, Sspon.06G0011950-4D, Sspon.05G0004250-1A, Sspon.06G0013740-2B, Sspon.08G0017990-1P, Sspon.02G0017940-4D, Sspon.05G0009700-4D, Sspon.03G0008500-1A, Sspon.02G0009200-4D, Sspon.01G0035890-1B, Sspon.02G0020800-1A, Sspon.07G0018880-2B, Sspon.01G0035890-1P, Sspon.01G0038920-2P, Sspon.02G0008340-2D, Sspon.03G0021130-1A, Sspon.04G0009820-1A, Sspon.03G0000690-1A, Sspon.02G0046670-1C, Sspon.08G0019980-2D, Sspon.03G0009350-1T, Sspon.02G0033890-1B, Sspon.05G0023520-1B,
Sspon.08G0004610-2B, Sspon.02G0016500-1A, Sspon.05G0027280-1B, Sspon.02G0038290-1B, Sspon.02G0044690-1P, Sspon.05G0015300-2B, Sspon.02G0002060-2B, Sspon.01G0039290-1B, Sspon.05G0015300-1A, Sspon.06G0003340-1P, Sspon.03G0015570-2B, Sspon.03G0004690-1A, Sspon.02G0001780-2B, Sspon.01G0046400-1B, Sspon.03G0007400-1A, Sspon.02G0000010-1A, Sspon.06G0011950-1A, Sspon.08G0021360-1P, Sspon.08G0021360-2C, Sspon.02G0007680-1A, Sspon.06G0003200-2B, Sspon.03G0005670-3C, Sspon.06G0003340-2B, Sspon.06G0029880-1C, Sspon.07G0023250-1B,
Sspon.05G0004200-1P, Sspon.03G0014430-1A, Sspon.03G0026710-1B, Sspon.04G0006370-1A, Sspon.04G0029270-1B, Sspon.02G0015540-2C, Sspon.04G0023580-2D, Sspon.03G0000690-2B, Sspon.04G0029270-1P, Sspon.06G0018270-3C, Sspon.06G0003340-4D, Sspon.07G0024680-1B, Sspon.08G0000530-1A, Sspon.02G0007680-3C, Sspon.07G0016590-2B, Sspon.02G0049670-2D, Sspon.03G0019340-3D, Sspon.05G0004390-2B, Sspon.05G0015300-3C, Sspon.01G0038920-1P, Sspon.03G0019180-3D, Sspon.06G0021430-2C, Sspon.05G0000670-2D, Sspon.08G0012990-1A, Sspon.04G0001900-1A,
Sspon.06G0026160-1B, Sspon.02G0015320-1A, Sspon.06G0003340-3C, Sspon.01G0051800-1C, Sspon.02G0038290-2D, Sspon.01G0023650-1A, Sspon.02G0017940-1A, Sspon.01G0006710-1A, Sspon.01G0038920-2C, Sspon.02G0007010-3C, Sspon.04G0005930-4D, Sspon.08G0011040-2C, Sspon.06G0020530-1B, Sspon.03G0015560-2B, Sspon.02G0020800-4D, Sspon.02G0051480-1C, Sspon.01G0046080-1B, Sspon.04G0033400-1C, Sspon.02G0014750-1A, Sspon.02G0007010-1A, Sspon.04G0012230-1A, Sspon.07G0024050-1B, Sspon.03G0035530-2C, Sspon.06G0021440-2C, Sspon.03G0038840-2D,
Sspon.08G0003760-1P, Sspon.04G0011630-1A, Sspon.04G0010210-1A, Sspon.03G0028830-1B, Sspon.06G0026960-2C, Sspon.03G0036510-2D, Sspon.01G0014500-1A, Sspon.02G0015320-3D, Sspon.08G0003760-1A, Sspon.04G0007510-1A, Sspon.07G0012220-4D, Sspon.03G0016660-1A, Sspon.03G0000690-4D, Sspon.06G0018390-2C, Sspon.01G0014500-3D, Sspon.04G0012230-2B, Sspon.02G0049910-1C, Sspon.08G0024640-1C, Sspon.08G0016680-3D, Sspon.03G0000810-3C, Sspon.07G0022020-2C, Sspon.08G0008730-1T, Sspon.02G0018970-1A, Sspon.03G0009340-2C, Sspon.06G0006400-2C,
Sspon.07G0010710-1A, Sspon.07G0010710-2D, Sspon.07G0002660-2B, Sspon.08G0012990-3D, Sspon.06G0020910-1B, Sspon.07G0033930-1C, Sspon.01G0038930-1P, Sspon.04G0010660-2P, Sspon.04G0026960-2D, Sspon.02G0001780-1A, Sspon.06G0005190-3C, Sspon.06G0011950-3C, Sspon.08G0012990-1P, Sspon.04G0010660-3P, Sspon.03G0014420-1P, Sspon.01G0011500-3C, Sspon.04G0001860-3C, Sspon.01G0018820-1A, Sspon.03G0015570-1A, Sspon.03G0000810-1A, Sspon.08G0020670-1B, Sspon.07G0023250-2D, Sspon.07G0005740-1A, Sspon.08G0021360-3D, Sspon.03G0004690-3D,
Sspon.08G0012990-2B, Sspon.02G0044690-1T, Sspon.05G0002400-4D, Sspon.03G0021130-2B, Sspon.01G0023650-2C, Sspon.07G0014640-1A, Sspon.07G0028460-3D, Sspon.02G0008910-3P, Sspon.02G0037730-1B, Sspon.06G0026970-1B, Sspon.02G0011840-2D, Sspon.07G0008560-2C, Sspon.07G0018880-1A, Sspon.01G0012630-1A, Sspon.01G0055830-2D, Sspon.06G0031500-1C, Sspon.07G0008560-1A, Sspon.03G0030290-2D, Sspon.04G0005930-3C, Sspon.08G0014690-3D, Sspon.07G0015780-1A, Sspon.01G0011500-4D, Sspon.03G0035530-1B, Sspon.02G0019130-3C, Sspon.08G0003760-4D,
Sspon.06G0021430-1B, Sspon.04G0025540-3D, Sspon.07G0018880-3C, Sspon.08G0000530-3D, Sspon.02G0009680-1P, Sspon.02G0048260-1C, Sspon.01G0008710-3D, Sspon.06G0013100-3D, Sspon.04G0014340-2B, Sspon.02G0037290-2D, Sspon.05G0013610-1A, Sspon.03G0023900-1A, Sspon.03G0030290-1B, Sspon.04G0028600-2C, Sspon.02G0045770-2C, Sspon.04G0010210-2B, Sspon.07G0011680-2B, Sspon.01G0044080-1B, Sspon.04G0004020-1A, Sspon.02G0037740-2D, Sspon.06G0020540-1B, Sspon.08G0001230-2B, Sspon.06G0006400-3D, Sspon.01G0041020-1B, Sspon.03G0037480-2C,
Sspon.05G0009700-3C, Sspon.08G0001230-3C, Sspon.06G0018270-1A, Sspon.04G0005890-1P, Sspon.05G0002380-3C, Sspon.05G0004200-1A, Sspon.07G0028460-2C, Sspon.02G0049910-2D, Sspon.04G0013470-2B, Sspon.01G0004290-2C, Sspon.07G0022480-1B, Sspon.02G0044690-1B, Sspon.05G0008210-3C, Sspon.02G0008910-2P, Sspon.04G0022590-2C, Sspon.03G0028830-3D, Sspon.02G0019130-2B, Sspon.02G0000010-2B, Sspon.05G0033530-1C, Sspon.02G0001780-3C, Sspon.02G0017940-3C, Sspon.05G0004210-1A, Sspon.06G0013100-2C, Sspon.04G0010660-1P, Sspon.07G0028460-1P,
Sspon.08G0014690-2B, Sspon.01G0011500-2B, Sspon.08G0010060-1A, Sspon.02G0019130-1A, Sspon.08G0003760-3C, Sspon.07G0012650-2D, Sspon.03G0014420-1A, Sspon.01G0042410-2D, Sspon.07G0033930-2D, Sspon.08G0008730-2C, Sspon.05G0013610-3C, Sspon.01G0039290-3D, Sspon.02G0014580-1A, Sspon.04G0013470-1A, Sspon.01G0025060-1A, Sspon.05G0008210-2B, Sspon.04G0001900-2B, Sspon.08G0014690-1A, Sspon.04G0005310-2B, Sspon.07G0001400-1A, Sspon.03G0016660-3C, Sspon.05G0008610-2D, Sspon.04G0007510-3D, Sspon.02G0009680-2B, Sspon.05G0002400-1A,
Sspon.02G0019130-4D, Sspon.05G0021670-2B, Sspon.08G0004610-3D, Sspon.06G0013100-1P, Sspon.07G0015510-2B, Sspon.07G0012240-1A, Sspon.03G0008500-3C, Sspon.04G0011150-3C, Sspon.04G0011630-3D, Sspon.07G0010710-1T, Sspon.08G0012950-2B, Sspon.05G0013610-4D, Sspon.08G0002440-3C, Sspon.01G0046400-2C, Sspon.03G0041900-1C, Sspon.04G0026960-1B, Sspon.04G0005770-3C, Sspon.04G0000420-2C, Sspon.05G0004200-2B, Sspon.03G0000810-4D, Sspon.06G0026160-2D, Sspon.03G0019340-1A, Sspon.01G0010060-3C, Sspon.01G0046080-1P, Sspon.02G0049670-1C,
Sspon.03G0005670-2B, Sspon.05G0000670-1A, Sspon.03G0021130-3C, Sspon.04G0005930-1A, Sspon.04G0023200-1B, Sspon.02G0002060-1A, Sspon.01G0037000-1B, Sspon.06G0018380-1A, Sspon.06G0018270-4D, Sspon.03G0014430-2B, Sspon.07G0006180-1A, Sspon.04G0028600-1B, Sspon.02G0016500-2B, Sspon.02G0015720-2B, Sspon.08G0001230-1A, Sspon.01G0046080-2D, Sspon.06G0026160-1P, Sspon.04G0025610-1B, Sspon.02G0011840-1A, Sspon.01G0023650-3D, Sspon.08G0016970-2B, Sspon.01G0050980-2D, Sspon.02G0037290-1B, Sspon.02G0045330-1B, Sspon.05G0009700-2B,
Sspon.04G0009990-2B, Sspon.02G0054030-1C, Sspon.06G0018390-1A, Sspon.06G0005190-2B, Sspon.08G0027290-1C, Sspon.06G0026960-1B, Sspon.01G0057350-1D, Sspon.01G0006710-2D, Sspon.01G0037000-1P, Sspon.06G0024560-3D, Sspon.08G0019980-1B, Sspon.04G0009990-3C, Sspon.01G0018820-2B, Sspon.07G0010710-1P, Sspon.06G0011950-2B, Sspon.06G0003200-1A, Sspon.01G0042410-1P, Sspon.03G0007400-3C, Sspon.01G0037000-3D, Sspon.01G0010060-4D, Sspon.06G0024560-1B, Sspon.02G0032830-1B, Sspon.05G0015300-4D, Sspon.06G0020530-3D, Sspon.02G0008910-1A,
Sspon.06G0024560-2C, Sspon.02G0008910-4P, Sspon.08G0021360-1B, Sspon.03G0023900-3D, Sspon.04G0028300-2D, Sspon.07G0009670-3C, Sspon.08G0017990-2D, Sspon.03G0019180-1A, Sspon.07G0015780-3C, Sspon.05G0021670-2P, Sspon.06G0003200-4D, Sspon.06G0028690-2D, Sspon.02G0020800-2B, Sspon.07G0016310-2B, Sspon.02G0040020-1B, Sspon.08G0016980-3D, Sspon.04G0028300-1B, Sspon.08G0019980-1P, Sspon.02G0009200-3C, Sspon.04G0022730-2D, Sspon.05G0031610-1C, Sspon.04G0011150-1P, Sspon.07G0006180-2C, Sspon.07G0016310-1A, Sspon.01G0025060-2C,
Sspon.07G0005740-4D, Sspon.04G0022590-1B, Sspon.04G0023580-1B, Sspon.04G0025540-1B, Sspon.07G0012650-1A, Sspon.05G0021670-3C, Sspon.01G0050520-1C, Sspon.04G0010660-2B, Sspon.01G0041020-3D, Sspon.04G0014340-3C, Sspon.03G0001840-1A, Sspon.01G0042410-1B, Sspon.08G0027290-2D, Sspon.01G0039290-2C, Sspon.04G0022730-1B, Sspon.04G0022640-1B, Sspon.06G0005470-2D, Sspon.01G0010060-1A, Sspon.02G0038600-1B, Sspon.08G0006060-1P, Sspon.06G0020530-2C, Sspon.08G0016970-1A, Sspon.06G0008190-2B, Sspon.06G0008500-4D, Sspon.07G0025150-2D,
Sspon.05G0006540-2B, Sspon.06G0005470-1A, Sspon.04G0025540-2C, Sspon.08G0008730-1A, Sspon.02G0035790-1B, Sspon.07G0028460-1B

Protein homeostasis > ubiquitin-proteasome system > ubiquitin-fold protein conjugation > ubiquitin conjugation (ubiquitylation) > polyubiquitination (35):
- Sspon.01G0026840-1A
- Sspon.01G0026840-1P
- Sspon.01G0026840-2C
- Sspon.01G0026840-3D
- Sspon.02G0018970-1A
- Sspon.02G0018970-2D
- Sspon.02G0039190-1B
- Sspon.02G0039190-2C
- Sspon.02G0039190-3D
- Sspon.02G0051480-1C
- Sspon.03G0000690-1A
- Sspon.03G0000690-1P
- Sspon.03G0000690-2B
- Sspon.03G0000690-3C
- Sspon.03G0000690-4D
- Sspon.03G0003080-2C
- Sspon.03G0003080-3D
- Sspon.03G0038700-1C
- Sspon.03G0038700-1P
- Sspon.03G0038700-2D
- Sspon.03G0041900-1C
- Sspon.04G0013370-1A
- Sspon.04G0013370-2D
- Sspon.06G0011950-1A
- Sspon.06G0011950-2B
- Sspon.06G0011950-3C
- Sspon.06G0011950-4D
- Sspon.06G0019340-1B
- Sspon.06G0019340-2C
- Sspon.07G0000980-1A
- Sspon.08G0006060-1A
- Sspon.08G0006060-1P
- Sspon.08G0019980-1B
- Sspon.08G0019980-1P
- Sspon.08G0019980-2D

Protein homeostasis > ubiquitin-proteasome system > ubiquitin-fold protein conjugation > ubiquitin conjugation (ubiquitylation) > ubiquitin receptor regulatory protein (DA1) (20):
Sspon.01G0007900-1A Sspon.01G0007900-2C Sspon.01G0007900-3D Sspon.01G0023670-1A Sspon.01G0023670-1P Sspon.01G0023670-2B Sspon.01G0023670-2P Sspon.01G0023670-3C Sspon.01G0023670-4D Sspon.01G0038960-1B Sspon.01G0045540-2D Sspon.02G0054010-1C Sspon.02G0054010-2D Sspon.05G0040000-1D Sspon.08G0011980-1A Sspon.08G0011980-1T Sspon.08G0011980-2B Sspon.08G0022860-2C Sspon.08G0022870-1B Sspon.08G0029270-1D
